Organism: Trifolium pratense
Source: RedcloverCyc enzyme list, placed on PMN pathways by enzyme name (computationally predicted pathway/genome database)

Reaction steps:
1. H+ + methylglyoxal + NADPH => hydroxyacetone + NADP+ (EC 1.1.1.21)
   enzyme: methylglyoxal reductase, encoded by TP57577_TGAC_V2_GENE32804, TP57577_TGAC_V2_GENE32835, TP57577_TGAC_V2_GENE27328, TP57577_TGAC_V2_GENE37055, TP57577_TGAC_V2_GENE18127, TP57577_TGAC_V2_GENE35679, TP57577_TGAC_V2_GENE33201, TP57577_TGAC_V2_GENE6061, TP57577_TGAC_V2_GENE8833, TP57577_TGAC_V2_GENE5562, TP57577_TGAC_V2_GENE5613, TP57577_TGAC_V2_GENE13195, TP57577_TGAC_V2_GENE29433
2. hydroxyacetone + NADH + H+ <=> (S)-propane-1,2-diol + NAD+
   no enzyme is linked to this step in the database

Genes (13): TP57577_TGAC_V2_GENE32804, TP57577_TGAC_V2_GENE32835, TP57577_TGAC_V2_GENE27328, TP57577_TGAC_V2_GENE37055, TP57577_TGAC_V2_GENE18127, TP57577_TGAC_V2_GENE35679, TP57577_TGAC_V2_GENE33201, TP57577_TGAC_V2_GENE6061, TP57577_TGAC_V2_GENE8833, TP57577_TGAC_V2_GENE5562, TP57577_TGAC_V2_GENE5613, TP57577_TGAC_V2_GENE13195, TP57577_TGAC_V2_GENE29433

The pathway described above is: methylglyoxal degradation III

Identifier: PWY-5453
Pathway class: Methylglyoxal Detoxification
Linked pathways: methylglyoxal -> L-threonine degradation III (to methylglyoxal)
Evidence in the reference record: experimental

Summary (from the reference record of this pathway):
General Background

Methylglyoxal is produced in small amounts during glycolysis (via glycerone phosphate), fatty acid metabolism (via acetone), and protein metabolism (via aminoacetone). Methylglyoxal is highly toxic, most likely as a result of its interaction with protein side chains (see [PMID 10597025] for a review). There are several pathways for the detoxification of methylglyoxal, based on different enzymes that are able to convert methylglyoxal to less toxic compounds. These enzymes include glyoxalase enzymes, methylglyoxal reductases, aldose reductases, aldehyde reductases and methylglyoxal dehydrogenases.

About This Pathway

There are several pathways for the removal of methylglyoxal. In this pathway, methylglyoxal is reduced to acetol by the action of various enymes possessing L-glyceraldehyde 3-phosphate reductase activity. Most of the enzymes that have been characterized with this activity belong to the family of NADPH-dependent aldo-keto reductases (AKRs). For example, the human aldose reductase (EC 1.1.1.21) and aldehyde reductase (EC 1.1.1.2) are both capable of reducing methylglyoxal to acetol [PMID 1537826]. Other mammalian AKRs that were shown to catalyze this reaction include AKR1, AKR1A, AKR1B1, AKR7, AKR7A2 and AKR7A5 [PMID 16919, 10510318, 12123834, 12604212].

Several Escherichia coli K-12 enzymes homologous to the mammalian AKRs have also been shown to catalyze the same reaction [PMID 9095467]. Overexpression of the aldo-keto reductase AKR14A1, encoded by the yghZ gene, leads to increased resistance to methylglyoxal [PMID 12583903]. In addition, three other genes ( yeaE, dkgA, and dkgB) were shown to encode proteins with similar activities [PMID 16077126]. All four proteins were purified, and shown to catalyze the reaction in vitro, in the presence of NADPH. A similar enzyme has been identified in cyanobacteria [PMID 16804176].

A variation has been found in the Saccharomycete fungus Cyberlindnera mrakii, in which an NADH-dependent methylglyoxal reductase has been documented [Inoue92].

Prolonged incubations of Escherichia coli cell-free extracts with methylglyoxal resulted in conversion of acetol to (S)-propane-1,2-diol [PMID 16077126]. The enzyme proposed to catalyze this reaction is L-1,2-propanediol dehydrogenase / glycerol dehydrogenase [PMID 6183251, 3920199]. A similar conversion has been observed in other microorganisms, such as Thermoanaerobacterium thermosaccharolyticum [Cameron86]. In bacteria (S)-propane-1,2-diol is a dead-end metabolite and exits the cell rapidly [PMID 2644239].

The same reaction has also been observed in mammalian systems, where it is catalyzed by aldose reductase [PMID 1537826]. In mammals (S)-propane-1,2-diol is metabolized in the liver to L-lactate [PMID 1537826].
